Protoporphyrin-IX biosynthesis in Isoalcanivorax pacificus W11-5

Class: Porphyrin-containing compound metabolism. Proteins placed by automatic annotation (unreviewed entries).

Sub-pathway: 5-aminolevulinate from L-glutamyl-tRNA(Glu)
Step 1 of 2: glutamyl-tRNA reductase (EC 1.2.1.70). Genes: hemA (S7S_13150, A0A0B4XS22)
  (S)-4-amino-5-oxopentanoate + tRNA(Glu) + NADP(+) = L-glutamyl-tRNA(Glu) + NADPH + H(+) [RHEA:12344]
Step 2 of 2: glutamate-1-semialdehyde 2,1-aminomutase (EC 5.4.3.8). Genes: hemL (S7S_02615, A0A0B4XJW7)
  (S)-4-amino-5-oxopentanoate = 5-aminolevulinate [RHEA:14265]

Sub-pathway: coproporphyrinogen-III from 5-aminolevulinate
Step 1 of 4: porphobilinogen synthase (EC 4.2.1.24). Genes: S7S_02040 (A0A0B4XJG3)
  2 5-aminolevulinate = porphobilinogen + 2 H2O + H(+) [RHEA:24064]
Step 2 of 4: hydroxymethylbilane synthase (EC 2.5.1.61). Genes: hemC (S7S_02175, A0A0B4XKC4)
  4 porphobilinogen + H2O = hydroxymethylbilane + 4 NH4(+) [RHEA:13185]
Step 3 of 4: uroporphyrinogen-III synthase (EC 4.2.1.75). Genes: S7S_02180 (A0A0B4XJW8)
  hydroxymethylbilane = uroporphyrinogen III + H2O [RHEA:18965]
Step 4 of 4: uroporphyrinogen decarboxylase (EC 4.1.1.37). Genes: hemE (S7S_01735, A0A0B4XI71)
  uroporphyrinogen III + 4 H(+) = coproporphyrinogen III + 4 CO2 [RHEA:19865]

Sub-pathway: protoporphyrinogen-IX from coproporphyrinogen-III (AdoMet route)
Step 1 of 1: coproporphyrinogen dehydrogenase (EC 1.3.98.3). Genes: S7S_09235 (A0A0B4XM84)
  coproporphyrinogen III + 2 S-adenosyl-L-methionine = protoporphyrinogen IX + 2 5'-deoxyadenosine + 2 L-methionine + 2 CO2 [RHEA:15425]

Sub-pathway: protoporphyrinogen-IX from coproporphyrinogen-III (O2 route)
Step 1 of 1: coproporphyrinogen oxidase (EC 1.3.3.3). Genes: hemF (S7S_00165, A0A0B4XJ96)
  coproporphyrinogen III + O2 + 2 H(+) = protoporphyrinogen IX + 2 CO2 + 2 H2O [RHEA:18257]

Sub-pathway: protoporphyrin-IX from protoporphyrinogen-IX
Step 1 of 1. Genes: S7S_02630 (A0A0B4XKA7), S7S_14880 (A0A0B4XSI8)
  protoporphyrinogen IX + 3 A = protoporphyrin IX + 3 AH2 [RHEA:62000]
